Protein modification > N-linked glycosylation > oligosaccharyl transferase (OST) complex > STT3 component
Cyanidioschyzon merolae, MapMan bin assignment (Mercator4 X4, Ensembl Plants 39)

Identifier: 18.1.5.7
Parent bin: Protein modification > N-linked glycosylation > oligosaccharyl transferase (OST) complex

Genes assigned to this bin (1):
- CYME_CMO226C (oligosaccharyl transferase STT3)
